Organism: Aquipseudomonas alcaligenes NBRC 14159. Proteins placed by automatic annotation (unreviewed entries).

Sub-pathway: KDO(2)-lipid A from CMP-3-deoxy-D-manno-octulosonate and lipid IV(A)
Step 3 of 4: Kdo2-lipid IVA acyltransferase (EC 2.3.1.241). Genes: htrB (PA6_029_00430, U3B1Y8)
  an alpha-Kdo-(2->4)-alpha-Kdo-(2->6)-lipid IVA + a fatty acyl-[ACP] = an alpha-Kdo-(2->4)-alpha-Kdo-(2->6)-(acyl)-lipid IVA + holo-[ACP] [RHEA:69396]

Not placed at a step:
Other members. Genes: acpP (PA6_011_00160, U2ZMU5)

Pathway: KDO(2)-lipid A biosynthesis (glycolipid biosynthesis) in Aquipseudomonas alcaligenes NBRC 14159.
